Protein modification > glycosylation > N-linked glycosylation > dolichol-phosphate-linked oligosaccharide precursor assembly > alpha-1,2-mannosyltransferase (ALG9)
Trochodendron aralioides, MapMan bin assignment (PLAZA 5.0)

Identifier: 18.1.1.4.8
Parent bin: Protein modification > glycosylation > N-linked glycosylation > dolichol-phosphate-linked oligosaccharide precursor assembly

Genes assigned to this bin (2):
- TAR626G0744
- TAR624G0947
